Transport reactions in the metabolic network bigg_iJN1463 of Pseudomonas putida (strain ATCC 47054 / DSM 6125 / CFBP 8728 / NCIMB 11950 / KT2440) (part 1 of 5)

- Proton transport via diffusion (extracellular to periplasm) (Htex): H(+) (translocated) [periplasmic space] <=> H(+) (translocated) [extracellular region]
- Gallate outer membrane porin transport (GAt1): 3,4,5-trihydroxybenzoate [periplasmic space] <=> 3,4,5-trihydroxybenzoate [extracellular region]. Genes: PP_2517
- GAproton symport transport (GAt2pp): H(+) (translocated) [periplasmic space] + 3,4,5-trihydroxybenzoate [periplasmic space] <=> H(+) (translocated) [cytoplasm] + 3,4,5-trihydroxybenzoate [cytoplasm]. Genes: PP_2519
- Glucose dehydrogenase (ubiquinone-8 as acceptor) (periplasm) (GLCDpp): D-glucose [periplasmic space] + ubiquinone-8 [cytoplasm] + H2O [periplasmic space] => D-gluconate [periplasmic space] + ubiquinol-8 [cytoplasm] + H(+) [periplasmic space]. Genes: PP_1444
- D-gluconate transport via diffusion (extracellular to periplasm) (GLCNtex): D-gluconate [periplasmic space] <=> D-gluconate [extracellular region]. Genes: PP_1173
- L-glutamine transport via diffusion (extracellular to periplasm) (GLNtex): L-glutamine [periplasmic space] <=> L-glutamine [extracellular region]. Genes: PP_0883
- L-glutamate transport via ABC system (periplasm) (GLUabcpp): ATP [cytoplasm] + L-glutamate [periplasmic space] + H2O [cytoplasm] => ADP [cytoplasm] + H(+) [cytoplasm] + L-glutamate [cytoplasm] + phosphate [cytoplasm]. Genes: (PP_1300 and PP_1299 and PP_1298 and PP_1297) or (PP_1071 and PP_1070 and PP_1069 and PP_1068). EC 7.4.2.1
- L-glutamate transport via proton symport, reversible (periplasm) (GLUt2rpp): H(+) (translocated) [periplasmic space] + L-glutamate [periplasmic space] => H(+) (translocated) [cytoplasm] + L-glutamate [cytoplasm]. Genes: PP_0137
- Glyceraldehyde transport via diffusion (extracellular to periplasm) (GLYALDtex): D-glyceraldehyde [periplasmic space] <=> D-glyceraldehyde [extracellular region]
- Glyceraldehyde facilitated diffusion (periplasm) (GLYALDtpp): D-glyceraldehyde [periplasmic space] <=> D-glyceraldehyde [cytoplasm]. Genes: PP_1076
- Glycine betaine transport via ABC system (periplasm) (GLYBabcpp): ATP [cytoplasm] + glycine betaine [periplasmic space] + H2O [cytoplasm] => ADP [cytoplasm] + H(+) [cytoplasm] + glycine betaine [cytoplasm] + phosphate [cytoplasm]. Genes: (PP_0871 and PP_0870 and PP_0868) or (PP_0870 and PP_0869 and PP_0868) or (PP_0296 and PP_0295 and PP_0294) or (PP_1741 and PP_0295 and PP_0294)
- Glycine betaine transport via proton symport (periplasm) (GLYBt2pp): H(+) (translocated) [periplasmic space] + glycine betaine [periplasmic space] => H(+) (translocated) [cytoplasm] + glycine betaine [cytoplasm]. Genes: PP_2914
- Glycine betaine transport via diffusion (extracellular to periplasm) (GLYBtex): glycine betaine [periplasmic space] <=> glycine betaine [extracellular region]
- Glycolate transport via proton symport, reversible (periplasm) (GLYCLTt2rpp): H(+) (translocated) [periplasmic space] + glycolate [periplasmic space] <=> H(+) (translocated) [cytoplasm] + glycolate [cytoplasm]. Genes: PP_4735
- Glycerol transport via diffusion (extracellular to periplasm) (GLYCtex): glycerol [periplasmic space] <=> glycerol [extracellular region]. Genes: PP_1445 or PP_1019
- Glycerol transport via channel (periplasm) (GLYCtpp): glycerol [periplasmic space] <=> glycerol [cytoplasm]. Genes: PP_1076
- L Glycinylglycine transport via diffusion extracellular to periplasm (GLYGLYtex): glycylglycine [periplasmic space] <=> glycylglycine [extracellular region]. Genes: PP_0883
- Glycine transport in via sodium symport (periplasm) (GLYt4pp): Na(+) [periplasmic space] + glycine [periplasmic space] => Na(+) [cytoplasm] + glycine [cytoplasm]. Genes: PP_0496
- Glycine transport via ABC system (GLYabcpp): ATP [cytoplasm] + glycine [periplasmic space] + H2O [cytoplasm] => ADP [cytoplasm] + H(+) [cytoplasm] + glycine [cytoplasm] + phosphate [cytoplasm]. Genes: PP_1300 and PP_1299 and PP_1298 and PP_1297. EC 3.6.3.21
- Glycine transport in via proton symport (periplasm) (GLYt2pp): H(+) (translocated) [periplasmic space] + glycine [periplasmic space] => H(+) (translocated) [cytoplasm] + glycine [cytoplasm]. Genes: PP_4840
- Glycine transport via diffusion (extracellular to periplasm) (GLYtex): glycine [periplasmic space] <=> glycine [extracellular region]. Genes: PP_0883
- Glutathione export via ABC system (cytoplasm to periplasm) (GTHRDabc2pp): ATP [cytoplasm] + glutathione [cytoplasm] + H2O [cytoplasm] => ADP [cytoplasm] + H(+) [cytoplasm] + glutathione [periplasmic space] + phosphate [cytoplasm]. EC 3.6.3.M9
- H2s transport via diffusion (extracellular to periplasm) (H2Stex): hydrogen sulfide [periplasmic space] <=> hydrogen sulfide [extracellular region]
- H2s transport (periplasm) (H2St1pp): hydrogen sulfide [cytoplasm] => hydrogen sulfide [periplasmic space]
- Homocysteine transport extracellular (HCYStex): L-homocysteine [periplasmic space] <=> L-homocysteine [extracellular region]
- Mercury (Hg+2) transport out via proton antiport (periplasm) (HG2t3pp): H(+) (translocated) [periplasmic space] + Hg(2+) [cytoplasm] => H(+) (translocated) [cytoplasm] + Hg(2+) [periplasmic space]. Genes: PP_4774
- Mercury (Hg+2) transport via diffusion (extracellular to periplasm) (HG2tex): Hg(2+) [periplasmic space] <=> Hg(2+) [extracellular region]
- Mercury Hg2 transport via diffusion periplasm to cytoplasm (HG2tppi): Hg(2+) [periplasmic space] => Hg(2+) [cytoplasm]
- Homogentisate transport via diffusion extracellular to periplasm (HGENTIStex): homogentisate [periplasmic space] <=> homogentisate [extracellular region]
- L-histidine transport via ABC system (periplasm) (HISabcpp): L-histidine [periplasmic space] + ATP [cytoplasm] + H2O [cytoplasm] => L-histidine [cytoplasm] + ADP [cytoplasm] + H(+) [cytoplasm] + phosphate [cytoplasm]. Genes: PP_1300 and PP_1299 and PP_1298 and PP_1297. EC 7.4.2.1
- L-histidine transport via diffusion (extracellular to periplasm) (HIStex): L-histidine [periplasmic space] <=> L-histidine [extracellular region]. Genes: PP_0799
- Potassium ABC transporter (periplasm) (Kabcpp): ATP [cytoplasm] + K(+) [periplasmic space] + H2O [cytoplasm] => ADP [cytoplasm] + H(+) [cytoplasm] + K(+) [cytoplasm] + phosphate [cytoplasm]. Genes: PP_4160 and PP_4161 and PP_4159. EC 7.2.2.6
- L-homoserineserine efflux via proton symport (HOMt2pp): H(+) (translocated) [periplasmic space] + L-homoserine [cytoplasm] => H(+) (translocated) [cytoplasm] + L-homoserine [periplasmic space]. Genes: PP_2239
- L-homoserine transport via diffusion (extracellular to periplasm) (HOMtex): L-homoserine [periplasmic space] <=> L-homoserine [extracellular region]
- Hexanoate transport via diffusion (extracellular to periplasm) (HXAtex): hexanoate [extracellular region] => hexanoate [periplasmic space]. Genes: PP_1689
- Isocitrate transport in via proton symport (ICITt_kt): H(+) (translocated) [periplasmic space] + isocitrate(3-) [periplasmic space] <=> H(+) (translocated) [cytoplasm] + isocitrate(3-) [cytoplasm]. Genes: PP_2703 or PP_2057 or PP_0147
- Citrate transport via diffusion extracellular to periplasm (ICITtex): isocitrate(3-) [periplasmic space] <=> isocitrate(3-) [extracellular region]. Genes: PP_2058 or PP_1419
- L-isoleucine reversible transport via proton symport (periplasm) (ILEt2rpp): H(+) (translocated) [periplasmic space] + L-isoleucine [periplasmic space] <=> H(+) (translocated) [cytoplasm] + L-isoleucine [cytoplasm]. Genes: PP_4184
- L-isoleucine transport via diffusion (extracellular to periplasm) (ILEtex): L-isoleucine [periplasmic space] <=> L-isoleucine [extracellular region]
- Indole 3 acetate transport exterior (IND3ACtex): (indol-3-yl)acetate [periplasmic space] <=> (indol-3-yl)acetate [extracellular region]
- Isethionate transport via ABC system (periplasm) (ISETACabcpp): ATP [cytoplasm] + 2-hydroxyethane-1-sulfonate [periplasmic space] + H2O [cytoplasm] => ADP [cytoplasm] + 2-hydroxyethane-1-sulfonate [cytoplasm] + H(+) [cytoplasm] + phosphate [cytoplasm]. Genes: (PP_0239 and PP_0237 and PP_0240) or (PP_0233 and PP_0231 and PP_0232)
- Isethionate transport via diffusion (extracellular to periplasm) (ISETACtex): 2-hydroxyethane-1-sulfonate [periplasmic space] <=> 2-hydroxyethane-1-sulfonate [extracellular region]. Genes: PP_0234
- Potassium transport out via proton antiport (periplasm) (Kt3pp): H(+) (translocated) [periplasmic space] + K(+) [cytoplasm] => H(+) (translocated) [cytoplasm] + K(+) [periplasmic space]. Genes: PP_5066 or PP_5246 or PP_3311 or (PP_2230 and PP_2229 and PP_2228 and PP_2227 and PP_2226 and PP_2225) or PP_0713
- Potassium transport via diffusion (extracellular to periplasm) (Ktex): K(+) [periplasmic space] <=> K(+) [extracellular region]
- Potassium transport in via proton symport (periplasm) (Kt2pp): H(+) (translocated) [periplasmic space] + K(+) [periplasmic space] => H(+) (translocated) [cytoplasm] + K(+) [cytoplasm]. Genes: PP_1200 or (PP_4507 and PP_0065) or (PP_3953 and PP_0065)
- L-lactate transport via diffusion (extracellular to periplasm) (L_LACtex): (S)-lactate [periplasmic space] <=> (S)-lactate [extracellular region]
- L-alanyl-L-glutamate transport via diffusion (extracellular to periplasm) (LALALGLUtex): L-alanyl-L-glutamate [periplasmic space] <=> L-alanyl-L-glutamate [extracellular region]. Genes: PP_0883
- Linoleic acid n C182 transport periplasm (LNLCtexi): (9Z,12Z)-octadecadienoate [extracellular region] => (9Z,12Z)-octadecadienoate [periplasmic space]. Genes: PP_1689
- L-lactate reversible transport via proton symport (periplasm) (L_LACt2rpp): H(+) (translocated) [periplasmic space] + (S)-lactate [periplasmic space] <=> H(+) (translocated) [cytoplasm] + (S)-lactate [cytoplasm]. Genes: PP_4735
- D-Malate transport via diffusion (extracellular to periplasm) (MALDtex): (R)-malate [periplasmic space] <=> (R)-malate [extracellular region]
- Methanol transport via diffusion (extracellular to periplasm) (MEOHtex): methanol [periplasmic space] <=> methanol [extracellular region]. Genes: PP_s0001
- Methanol reversible transport via diffusion (periplasm) (MEOHtrpp): methanol [periplasmic space] <=> methanol [cytoplasm]. Genes: PP_s0001
- D-methionine transport via ABC system (periplasm) (METDabcpp): D-methionine [periplasmic space] + ATP [cytoplasm] + H2O [cytoplasm] => ADP [cytoplasm] + D-methionine [cytoplasm] + H(+) [cytoplasm] + phosphate [cytoplasm]. Genes: (PP_0114 and PP_0113 and PP_0112) or (PP_0220 and PP_0221 and PP_0219). EC 7.4.2.11
- D-methionine transport via diffusion (extracellular to periplasm) (METDtex): D-methionine [periplasmic space] <=> D-methionine [extracellular region]
- L-methionine transport via ABC system (periplasm) (METabcpp): ATP [cytoplasm] + L-methionine [periplasmic space] + H2O [cytoplasm] => ADP [cytoplasm] + H(+) [cytoplasm] + L-methionine [cytoplasm] + phosphate [cytoplasm]. Genes: (PP_0114 and PP_0113 and PP_0112) or (PP_0220 and PP_0221 and PP_0219) or (PP_1300 and PP_1299 and PP_1298 and PP_1297). EC 7.4.2.11
- L-methionine transport via diffusion (extracellular to periplasm) (METtex): L-methionine [periplasmic space] <=> L-methionine [extracellular region]
- Magnesium (Mg+2) ABC transporter (ubtake, periplasm) (MG2uabcpp): ATP [cytoplasm] + Mg(2+) [periplasmic space] + H2O [cytoplasm] => ADP [cytoplasm] + H(+) [cytoplasm] + Mg(2+) [cytoplasm] + phosphate [cytoplasm]. Genes: PP_2645. EC 7.2.2.14
- Magnesium (Mg+2) transport via diffusion (extracellular to periplasm) (MG2tex): Mg(2+) [periplasmic space] <=> Mg(2+) [extracellular region]
- Magnesium (+2) transport in via diffusion (MG2tpp): Mg(2+) [periplasmic space] => Mg(2+) [cytoplasm]. Genes: PP_4471 or PP_1843
- Manganese (Mn+2) transport out via proton antiport (periplasm) (MN2t3pp): H(+) (translocated) [periplasmic space] + Mn(2+) [cytoplasm] => H(+) (translocated) [cytoplasm] + Mn(2+) [periplasmic space]. Genes: PP_4774
- Manganese (Mn+2) transport via diffusion (extracellular to periplasm) (MNtex): Mn(2+) [periplasmic space] <=> Mn(2+) [extracellular region]
- Manganese Mn2 transport via ABC system periplasm (MNabc_1): ATP [cytoplasm] + Mn(2+) [periplasmic space] + H2O [cytoplasm] => ADP [cytoplasm] + H(+) [cytoplasm] + Mn(2+) [cytoplasm] + phosphate [cytoplasm]. Genes: PP_3803 and PP_3802 and PP_3801. EC 7.2.2.5
- Molybdate transport via ABC system (periplasm) (MOBDabcpp): ATP [cytoplasm] + molybdate [periplasmic space] + H2O [cytoplasm] => ADP [cytoplasm] + H(+) [cytoplasm] + molybdate [cytoplasm] + phosphate [cytoplasm]. Genes: PP_3830 and PP_3829 and PP_3828. EC 7.3.2.5
- Molybdate transport via ABC system (MOBDabc): ATP [cytoplasm] + molybdate [extracellular region] + H2O [cytoplasm] => ADP [cytoplasm] + H(+) [cytoplasm] + molybdate [cytoplasm] + phosphate [cytoplasm]. Genes: PP_3830. EC 7.3.2.5
- Molybdate transport via diffusion (extracellular to periplasm) (MOBDtex): molybdate [periplasmic space] <=> molybdate [extracellular region]
- Methanesulfonate transport via ABC system (periplasm) (MSO3abcpp): ATP [cytoplasm] + methanesulfonate [periplasmic space] + H2O [cytoplasm] => ADP [cytoplasm] + methanesulfonate [cytoplasm] + H(+) [cytoplasm] + phosphate [cytoplasm]. Genes: (PP_0239 and PP_0237 and PP_0240) or (PP_0233 and PP_0231 and PP_0232)
- Methanesulfonate transport via diffusion (extracellular to periplasm) (MSO3tex): methanesulfonate [periplasmic space] <=> methanesulfonate [extracellular region]. Genes: PP_0234
- M xylene outer membrane porin transport (M_Xylt1): m-xylene [periplasmic space] <=> m-xylene [extracellular region]
- Passive diffusion (M_XYLtpp): m-xylene [periplasmic space] <=> m-xylene [cytoplasm]
- (NAt3pp_copy1/NAt3pp_copy2): H(+) (translocated) [periplasmic space] + Na(+) [cytoplasm] <=> H(+) (translocated) [cytoplasm] + Na(+) [periplasmic space]. Genes: (PP_2230 and PP_2229 and PP_2228 and PP_2227 and PP_2226 and PP_2225) or PP_4974 or PP_1587
- Sodium transport via diffusion (extracellular to periplasm) (NAtex): Na(+) [periplasmic space] <=> Na(+) [extracellular region]. EC 7.2.4.5
- Nicotinic acid transport via diffusion (extracellular to periplasm) (NACtex): nicotinate [periplasmic space] <=> nicotinate [extracellular region]. Genes: PP_3939
- Nicotinic acid transport via proton symport periplasm (NACt1pp): H(+) (translocated) [periplasmic space] + nicotinate [periplasmic space] <=> H(+) (translocated) [cytoplasm] + nicotinate [cytoplasm]. Genes: PP_3940
- NADH dehydrogenase (ubiquinone-8 & 3 protons) (periplasm) (NADH16pp): 3 H(+) (translocated) [cytoplasm] + NADH [cytoplasm] + ubiquinone-8 [cytoplasm] + H(+) [cytoplasm] => 3 H(+) (translocated) [periplasmic space] + ubiquinol-8 [cytoplasm] + NAD(+) [cytoplasm]. Genes: PP_4119 and PP4120 and PP_4121 and PP_4124 and PP_4125 and PP_4126 and PP_4128 and PP_4131 and PP_4130 and PP_4129 and PP_4127 and PP_4123 and PP_4122. EC 1.6.5.3
- Nitrite transport via diffusion (extracellular to periplasm) (NO2tex): nitrite [periplasmic space] <=> nitrite [extracellular region]
- Sodium proton antiporter (H:NA is 1.5) (periplasm) (NAt3_1p5pp): 3 H(+) (translocated) [periplasmic space] + 2 Na(+) [cytoplasm] => 3 H(+) (translocated) [cytoplasm] + 2 Na(+) [periplasmic space]. Genes: PP_4031
- Sodium proton antiporter (H:NA is 2) (periplasm) (NAt3_2pp): 2 H(+) (translocated) [periplasmic space] + Na(+) [cytoplasm] => 2 H(+) (translocated) [cytoplasm] + Na(+) [periplasmic space]. Genes: PP_1132 or PP_3958
- Ammonia transport via diffusion (extracellular to periplasm) (NH4tex): NH4(+) [periplasmic space] <=> NH4(+) [extracellular region]
- Ammonia reversible transport (periplasm) (NH4tpp): NH4(+) [periplasmic space] <=> NH4(+) [cytoplasm]. Genes: PP_5233 or PP_2106
- Ammonia transport out via proton antiport (NH4t3pp): H(+) (translocated) [periplasmic space] + NH4(+) [cytoplasm] => H(+) (translocated) [cytoplasm] + NH4(+) [periplasmic space]. Genes: PP_5066
- Nickle (Ni+2) ABC transporter (periplasm) (NI2abcpp): ATP [cytoplasm] + Ni(2+) [cytoplasm] + H2O [cytoplasm] => ADP [cytoplasm] + H(+) [cytoplasm] + Ni(2+) [periplasmic space] + phosphate [cytoplasm]. Genes: PP_3345 or PP_3346. EC 3.6.3.24
- Nickle (Ni+2) transport out via proton antiport (periplasm) (NI2t3pp): H(+) (translocated) [periplasmic space] + Ni(2+) [cytoplasm] => H(+) (translocated) [cytoplasm] + Ni(2+) [periplasmic space]. Genes: PP_4774
- Nickel transport out via antiport (periplasm) (NI2t4pp): H(+) (translocated) [periplasmic space] + Ni(2+) [cytoplasm] + K(+) [periplasmic space] => H(+) (translocated) [cytoplasm] + Ni(2+) [periplasmic space] + K(+) [cytoplasm]. Genes: PP_0026
- Nickel transport via diffusion (extracellular to periplasm) (NI2tex): Ni(2+) [periplasmic space] <=> Ni(2+) [extracellular region]
- Nickel (+2) transport in via permease (no H+) (NI2tpp): Ni(2+) [periplasmic space] => Ni(2+) [cytoplasm]. Genes: PP_1843
- Nickel transport via ABC system (uptake, periplasm) (NI2uabcpp): ATP [cytoplasm] + Ni(2+) [periplasmic space] + H2O [cytoplasm] => ADP [cytoplasm] + H(+) [cytoplasm] + Ni(2+) [cytoplasm] + phosphate [cytoplasm]. Genes: (PP_3345 and PP_3346 and PP_3344 and PP_3343 and PP_3342) or PP_2645. EC 3.6.3.24
- Nitrite transport in via proton symport, reversible (periplasm) (NO2t2rpp): H(+) (translocated) [periplasmic space] + nitrite [periplasmic space] <=> H(+) (translocated) [cytoplasm] + nitrite [cytoplasm]. Genes: PP_2092 or PP_1156
- Nitrate transport via ABC system (periplasm) (NO3abcpp): ATP [cytoplasm] + nitrate [periplasmic space] + H2O [cytoplasm] => ADP [cytoplasm] + H(+) [cytoplasm] + nitrate [cytoplasm] + phosphate [cytoplasm]. Genes: (PP_3637 and PP_3636 and PP_3635) or (PP_0209 and PP_0208 and PP_0207). EC 7.3.2.4
- Nitrate transport via diffusion (extracellular to periplasm) (NO3tex): nitrate [periplasmic space] <=> nitrate [extracellular region]
- Nitrate transport in via proton symport (periplasm) (NO3t2pp): H(+) (translocated) [periplasmic space] + nitrate [periplasmic space] => H(+) (translocated) [cytoplasm] + nitrate [cytoplasm]. Genes: PP_2092
- Oxygen transport via diffusion (extracellular to periplasm) (O2tex): O2 [periplasmic space] <=> O2 [extracellular region]. Genes: PP_s0001
- O2 transport via diffusion (periplasm) (O2tpp): O2 [periplasmic space] <=> O2 [cytoplasm]. Genes: PP_s0001
- Oxaloacetate transport via diffusion extracellular to periplasm (OAAtex): oxaloacetate [periplasmic space] <=> oxaloacetate [extracellular region]. EC 5.3.2.2
- Oxaloacetate transport via proton symport 2 H periplasm (OAAt2_2pp): 2 H(+) (translocated) [periplasmic space] + oxaloacetate [periplasmic space] => 2 H(+) (translocated) [cytoplasm] + oxaloacetate [cytoplasm]. Genes: PP_1188
- Ornithine transport via ABC system (periplasm) (ORNabcpp): ATP [cytoplasm] + L-ornithine [periplasmic space] + H2O [cytoplasm] => ADP [cytoplasm] + H(+) [cytoplasm] + L-ornithine [cytoplasm] + phosphate [cytoplasm]. Genes: (PP_4486 and PP_4485 and PP_4484 and PP_4483) or (PP_0283 and PP_0282 and PP_0281 and PP_0280). EC 7.4.2.1
- Ornithine transport via diffusion (extracellular to periplasm) (ORNtex): L-ornithine [periplasmic space] <=> L-ornithine [extracellular region]
- Orotate transport via proton symport (2 H) (periplasm) (OROTt2_2pp): 2 H(+) (translocated) [periplasmic space] + orotate [periplasmic space] => 2 H(+) (translocated) [cytoplasm] + orotate [cytoplasm]. Genes: PP_2255 or PP_2056
- Orotate transport via diffusion (extracellular to periplasm) (OROTtex): orotate [periplasmic space] <=> orotate [extracellular region]
- Oxalate:Formate antiporter (extracellular to periplasm) (OXFOtex): oxalate [periplasmic space] <=> oxalate [extracellular region]
- Phosphatidate transport via ABC system (n-C12:0, periplasm) (PA120abcpp): ATP [cytoplasm] + 1,2-didodecanoyl-sn-glycerol 3-phosphate [cytoplasm] + H2O [cytoplasm] => ADP [cytoplasm] + H(+) [cytoplasm] + 1,2-didodecanoyl-sn-glycerol 3-phosphate [periplasmic space] + phosphate [cytoplasm]. Genes: PP_4935
- Phosphatidate transport via ABC system (n-C16:1, periplasm) (PA161abcpp): ATP [cytoplasm] + 1,2-dihexadec-9-enoyl-sn-glycerol 3-phosphate [cytoplasm] + H2O [cytoplasm] => ADP [cytoplasm] + H(+) [cytoplasm] + 1,2-dihexadec-9-enoyl-sn-glycerol 3-phosphate [periplasmic space] + phosphate [cytoplasm]. Genes: PP_4935
- Phosphatidate transport via ABC system (n-C18:1, periplasm) (PA181abcpp): ATP [cytoplasm] + 1,2-dioctadec-11-enoyl-sn-glycerol 3-phosphate [cytoplasm] + H2O [cytoplasm] => ADP [cytoplasm] + H(+) [cytoplasm] + 1,2-dioctadec-11-enoyl-sn-glycerol 3-phosphate [periplasmic space] + phosphate [cytoplasm]. Genes: PP_4935
- Phenethylacetaldehyde transport via diffusion (extracellular to periplasm) (PACALDtex): 2-phenylacetaldehyde [periplasmic space] <=> 2-phenylacetaldehyde [extracellular region]
- Phosphatidylethanolamine transport via ABC system (n-C12:0, periplasm) (PE120abcpp): ATP [cytoplasm] + 1,2-didodecanoyl-sn-glycero-3-phosphoethanolamine [cytoplasm] + H2O [cytoplasm] => ADP [cytoplasm] + 1,2-didodecanoyl-sn-glycero-3-phosphoethanolamine [periplasmic space] + H(+) [cytoplasm] + phosphate [cytoplasm]. Genes: PP_4935
- Phosphatidylethanolamine transport via ABC system (n-C14:0, periplasm) (PE140abcpp): ATP [cytoplasm] + Phosphatidylethanolamine (ditetradecanoyl, n-C14:0) [cytoplasm] + H2O [cytoplasm] => ADP [cytoplasm] + Phosphatidylethanolamine (ditetradecanoyl, n-C14:0) [periplasmic space] + H(+) [cytoplasm] + phosphate [cytoplasm]. Genes: PP_4935
- Phosphatidylethanolamine transport via ABC system (n-C14:1, periplasm) (PE141abcpp): ATP [cytoplasm] + Phosphatidylethanolamine (ditetradec-7-enoyl, n-C14:1) [cytoplasm] + H2O [cytoplasm] => ADP [cytoplasm] + H(+) [cytoplasm] + Phosphatidylethanolamine (ditetradec-7-enoyl, n-C14:1) [periplasmic space] + phosphate [cytoplasm]. Genes: PP_4935
- Phosphatidylethanolamine transport via ABC system (n-C16:0, periplasm) (PE160abcpp): ATP [cytoplasm] + 1,2-dihexadecanoyl-sn-glycero-3-phosphoethanolamine [cytoplasm] + H2O [cytoplasm] => ADP [cytoplasm] + H(+) [cytoplasm] + 1,2-dihexadecanoyl-sn-glycero-3-phosphoethanolamine [periplasmic space] + phosphate [cytoplasm]. Genes: PP_4935. EC 3.6.3.1
- Phosphatidylethanolamine transport via ABC system (n-C16:1, periplasm) (PE161abcpp): ATP [cytoplasm] + Phosphatidylethanolamine (dihexadec-9enoyl, n-C16:1) [cytoplasm] + H2O [cytoplasm] => ADP [cytoplasm] + H(+) [cytoplasm] + Phosphatidylethanolamine (dihexadec-9enoyl, n-C16:1) [periplasmic space] + phosphate [cytoplasm]. Genes: PP_4935
- Phosphatidylethanolamine transport via ABC system (n-C18:1, periplasm) (PE181abcpp): ATP [cytoplasm] + Phosphatidylethanolamine (dioctadec-11-enoyl, n-C18:1) [cytoplasm] + H2O [cytoplasm] => ADP [cytoplasm] + H(+) [cytoplasm] + Phosphatidylethanolamine (dioctadec-11-enoyl, n-C18:1) [periplasmic space] + phosphate [cytoplasm]. Genes: PP_4935
- Phenethylamine transport via diffusion (extracellular to periplasm) (PEAMNtex): 2-phenylethylamine [periplasmic space] <=> 2-phenylethylamine [extracellular region]
- Pentasulfonate transport via diffusion extracellular to periplasm (PENTSOtex): 1-pentanesulfonate [periplasmic space] <=> 1-pentanesulfonate [extracellular region]. Genes: PP_0234
- Phosphatidylglycerol transport via ABC system (n-C12:0, periplasm) (PG120abcpp): ATP [cytoplasm] + dilauroyl phosphatidylglycerol [cytoplasm] + H2O [cytoplasm] => ADP [cytoplasm] + dilauroyl phosphatidylglycerol [periplasmic space] + H(+) [cytoplasm] + phosphate [cytoplasm]. Genes: PP_4935
- Phosphatidylglycerol transport via ABC system (n-C14:0, periplasm) (PG140abcpp): ATP [cytoplasm] + Phosphatidylglycerol (ditetradecanoyl, n-C14:0) [cytoplasm] + H2O [cytoplasm] => ADP [cytoplasm] + Phosphatidylglycerol (ditetradecanoyl, n-C14:0) [periplasmic space] + H(+) [cytoplasm] + phosphate [cytoplasm]. Genes: PP_4935
- Phosphatidylglycerol transport via ABC system (n-C14:1, periplasm) (PG141abcpp): ATP [cytoplasm] + Phosphatidylglycerol (ditetradec-7-enoyl, n-C14:1) [cytoplasm] + H2O [cytoplasm] => ADP [cytoplasm] + H(+) [cytoplasm] + Phosphatidylglycerol (ditetradec-7-enoyl, n-C14:1) [periplasmic space] + phosphate [cytoplasm]. Genes: PP_4935
- Phosphatidylglycerol transport via ABC system (n-C18:1, periplasm) (PG181abcpp): ATP [cytoplasm] + Phosphatidylglycerol (dioctadec-11-enoyl, n-C18:1) [cytoplasm] + H2O [cytoplasm] => ADP [cytoplasm] + H(+) [cytoplasm] + Phosphatidylglycerol (dioctadec-11-enoyl, n-C18:1) [periplasmic space] + phosphate [cytoplasm]. Genes: PP_4935
- Phosphatidylglycerophosphate transport via ABC system (n-C12:0, periplasm) (PGP120abcpp): ATP [cytoplasm] + Phosphatidylglycerophosphate (didodecanoyl, n-C12:0) [cytoplasm] + H2O [cytoplasm] => ADP [cytoplasm] + H(+) [cytoplasm] + Phosphatidylglycerophosphate (didodecanoyl, n-C12:0) [periplasmic space] + phosphate [cytoplasm]. Genes: PP_4935
- Phosphatidylglycerophosphate transport via ABC system (n-C14:0, periplasm) (PGP140abcpp): ATP [cytoplasm] + Phosphatidylglycerophosphate (ditetradecanoyl, n-C14:0) [cytoplasm] + H2O [cytoplasm] => ADP [cytoplasm] + H(+) [cytoplasm] + Phosphatidylglycerophosphate (ditetradecanoyl, n-C14:0) [periplasmic space] + phosphate [cytoplasm]. Genes: PP_4935
- Phosphatidylglycerophosphate transport via ABC system (n-C14:1, periplasm) (PGP141abcpp): ATP [cytoplasm] + Phosphatidylglycerophosphate (ditetradec-7-enoyl, n-C14:1) [cytoplasm] + H2O [cytoplasm] => ADP [cytoplasm] + H(+) [cytoplasm] + Phosphatidylglycerophosphate (ditetradec-7-enoyl, n-C14:1) [periplasmic space] + phosphate [cytoplasm]. Genes: PP_4935
- Phosphatidylglycerophosphate transport via ABC system (n-C18:1, periplasm) (PGP181abcpp): ATP [cytoplasm] + Phosphatidylglycerophosphate (dioctadec-11-enoyl, n-C18:1) [cytoplasm] + H2O [cytoplasm] => ADP [cytoplasm] + H(+) [cytoplasm] + Phosphatidylglycerophosphate (dioctadec-11-enoyl, n-C18:1) [periplasmic space] + phosphate [cytoplasm]. Genes: PP_4935
- Protoheme transport irreversible out via diffusion (periplasm to extracellular) (PHEMEtiex): heme b [periplasmic space] => heme b [extracellular region]
- L-phenylalanine transport via diffusion (extracellular to periplasm) (PHEtex): L-phenylalanine [periplasmic space] <=> L-phenylalanine [extracellular region]
- Phosphate transport via ABC system (uptake, periplasm) (PIuabcpp): ATP [cytoplasm] + phosphate [periplasmic space] + H2O [cytoplasm] => ADP [cytoplasm] + H(+) [cytoplasm] + 2 phosphate [cytoplasm]. Genes: (PP_2659 and PP_2658 and PP_2657 and PP_2656) or (PP_5326 and PP_5329 and PP_5328 and PP_5327). EC 7.3.2.1
- Phosphate transport via ABC system (PIabc): ATP [cytoplasm] + phosphate [extracellular region] + H2O [cytoplasm] => ADP [cytoplasm] + H(+) [cytoplasm] + 2 phosphate [cytoplasm]. Genes: PP_2659 or PP_5326. EC 7.3.2.1
- Phosphate reversible transport via symport (periplasm) (PIt2rpp): H(+) (translocated) [periplasmic space] + phosphate [periplasmic space] <=> H(+) (translocated) [cytoplasm] + phosphate [cytoplasm]. Genes: PP_4103 or PP_1373
- Phosphate transport in via three Na+ symporter (periplasm) (PIt7ipp): 3 Na(+) [periplasmic space] + phosphate [periplasmic space] => 3 Na(+) [cytoplasm] + phosphate [cytoplasm]. Genes: PP_0145
- Pantothenate transport via diffusion (extracellular to periplasm) (PNTOtex): (R)-pantothenate [periplasmic space] <=> (R)-pantothenate [extracellular region]
- Pantothenate sodium symporter (periplasm) (PNTOt4pp): Na(+) [periplasmic space] + (R)-pantothenate [periplasmic space] => Na(+) [cytoplasm] + (R)-pantothenate [cytoplasm]. Genes: PP_4524
- Na+/Propionate symporter (periplasm) (PPAt4pp): propanoate [periplasmic space] + Na(+) [periplasmic space] => propanoate [cytoplasm] + Na(+) [cytoplasm]
- Propionate transport via diffusion (PPAtex): propanoate [periplasmic space] <=> propanoate [extracellular region]
- Phosphate transport via ABC system uptake periplasm (PPIuabcpp): diphosphate [periplasmic space] + ATP [cytoplasm] + H2O [cytoplasm] => ADP [cytoplasm] + diphosphate [cytoplasm] + H(+) [cytoplasm] + phosphate [cytoplasm]. Genes: (PP_2659 and PP_2658 and PP_2657 and PP_2656) or (PP_5326 and PP_5329 and PP_5328 and PP_5327)
- Diphosphate transporter periplasm (PPItex_1): diphosphate [periplasmic space] <=> diphosphate [extracellular region]. Genes: PP_0037
- Na+/Proline-L symporter (periplasm) (PROt4pp): L-proline [periplasmic space] + Na(+) [periplasmic space] => L-proline [cytoplasm] + Na(+) [cytoplasm]. Genes: PP_4946
- D proline transport via diffusion extracellular to periplasm (DPROtex): D-proline [periplasmic space] <=> D-proline [extracellular region]
- L-proline transport via ABC system (periplasm) (PROabcpp): L-proline [periplasmic space] + ATP [cytoplasm] + H2O [cytoplasm] => ADP [cytoplasm] + L-proline [cytoplasm] + H(+) [cytoplasm] + phosphate [cytoplasm]. Genes: (PP_1300 and PP_1299 and PP_1298 and PP_1297) or (PP_2775 and PP_2774) or (PP_0871 and PP_0870 and PP_0868) or (PP_0870 and PP_0869 and PP_0868). EC 3.6.3.22, 7.4.2
- Pentanoate transport via diffusion (extracellular to periplasm) (PTAtex): pentanoate [periplasmic space] <=> pentanoate [extracellular region]
- Putrescine transport via ABC system (periplasm) (PTRCabcpp): putrescine [periplasmic space] + ATP [cytoplasm] + H2O [cytoplasm] => ADP [cytoplasm] + putrescine [cytoplasm] + H(+) [cytoplasm] + phosphate [cytoplasm]. Genes: (PP_5341 and PP_5179 and PP_5178 and PP_5177) or (PP_5181 and PP_5179 and PP_5178 and PP_5177) or (PP_5180 and PP_5179 and PP_5178 and PP_5177) or (PP_5179 and PP_5178 and PP_5177 and PP_3147) or (PP_5179 and PP_5178 and PP_5177 and PP_0873) or (PP_0414 and PP_0413 and PP_0412 and PP_0411). EC 7.6.2.11
- Putrescine transport via ABC system (PTRCabc): putrescine [extracellular region] + ATP [cytoplasm] + H2O [cytoplasm] => ADP [cytoplasm] + putrescine [cytoplasm] + H(+) [cytoplasm] + phosphate [cytoplasm]. Genes: PP_5179 or PP_3817 or PP_1722 or PP_1484 or PP_0411. EC 7.6.2.11
- Putrescine transport via diffusion (extracellular to periplasm) (PTRCtex): putrescine [periplasmic space] <=> putrescine [extracellular region]
- Putrescine transport in via proton symport (PTRCt2pp): H(+) (translocated) [periplasmic space] + putrescine [periplasmic space] => H(+) (translocated) [cytoplasm] + putrescine [cytoplasm]. Genes: PP_2802 or PP_2586 or PP_1229
- Pyridoxamine transport via diffusion (extracellular) (PYDAMtex): pyridoxamine [periplasmic space] <=> pyridoxamine [extracellular region]
- Pyridoxamine import (PYDAMtpp): pyridoxamine [periplasmic space] => pyridoxamine [cytoplasm]
- Pyruvate transport via diffusion (extracellular to periplasm) (PYRtex): pyruvate [periplasmic space] <=> pyruvate [extracellular region]
- Pyruvate reversible transport via proton symport (periplasm) (PYRt2rpp): H(+) (translocated) [periplasmic space] + pyruvate [periplasmic space] <=> H(+) (translocated) [cytoplasm] + pyruvate [cytoplasm]
- P xylene outer membrane porin transport (P_Xylt1): p-xylene [periplasmic space] <=> p-xylene [extracellular region]
- P methyltoluene passive diffusion (P_XYLtpp): p-xylene [periplasmic space] => p-xylene [cytoplasm]
- Ribose transport via diffusion (extracellular to periplasm) (RIBtex): D-ribose [periplasmic space] <=> D-ribose [extracellular region]
- Selenate transport via diffusion (extracellular to periplasm) (SELtex): selenate [periplasmic space] <=> selenate [extracellular region]
- L-serine via sodium symport (periplasm) (SERt4pp): Na(+) [periplasmic space] + L-serine [periplasmic space] => Na(+) [cytoplasm] + L-serine [cytoplasm]. Genes: PP_2443
- L-serine reversible transport via proton symport (periplasm) (SERt2rpp): H(+) (translocated) [periplasmic space] + L-serine [periplasmic space] <=> H(+) (translocated) [cytoplasm] + L-serine [cytoplasm]. Genes: PP_3589
- L-serine transport via diffusion (extracellular to periplasm) (SERtex): L-serine [periplasmic space] <=> L-serine [extracellular region]
- Shikimate transport in via proton symport (periplasm) (SKMt2pp): H(+) (translocated) [periplasmic space] + shikimate [periplasmic space] => H(+) (translocated) [cytoplasm] + shikimate [cytoplasm]. Genes: PP_2553
- Shikimate transport via diffusion (extracellular to periplasm) (SKMtex): shikimate [periplasmic space] <=> shikimate [extracellular region]
- SO2 transport via diffusion (extracellular to periplasm) (SO2tex): sulfur dioxide [periplasmic space] <=> sulfur dioxide [extracellular region]
- SO2 transport via diffusion (periplasm) (SO2tpp): sulfur dioxide [periplasmic space] <=> sulfur dioxide [cytoplasm]. Genes: PP_s0001
- Sulfite transport via ABC system (periplasm) (SO3abcpp): ATP [cytoplasm] + sulfite [periplasmic space] + H2O [cytoplasm] => ADP [cytoplasm] + H(+) [cytoplasm] + sulfite [cytoplasm] + phosphate [cytoplasm]. Genes: (PP_5168 and PP_5171 and PP_5170 and PP_5169) or (PP_5168 and PP_5170 and PP_5169 and PP_4305)
- Sulfite transport via diffusion (extracellular to periplasm) (SO3tex): sulfite [periplasmic space] <=> sulfite [extracellular region]
- Sulfate transport via sodium symport (SO4t4pp_1): Na(+) [periplasmic space] + sulfate [periplasmic space] => Na(+) [cytoplasm] + sulfate [cytoplasm]. Genes: PP_3931
- Sulfate transport in via proton symport (periplasm to cytoplasm) (SO4t2pp): H(+) (translocated) [periplasmic space] + sulfate [periplasmic space] => H(+) (translocated) [cytoplasm] + sulfate [cytoplasm]. Genes: PP_1407 or PP_0718
- Sulfate transport via diffusion (extracellular to periplasm) (SO4tex): sulfate [periplasmic space] <=> sulfate [extracellular region]
- Spermidine transport via ABC system (periplasm) (SPMDabcpp): spermidine [periplasmic space] + ATP [cytoplasm] + H2O [cytoplasm] => ADP [cytoplasm] + spermidine [cytoplasm] + H(+) [cytoplasm] + phosphate [cytoplasm]. Genes: PP_0414 and PP_0413 and PP_0412 and PP_0411. EC 7.6.2.11
- Spermidine transport via diffusion (extracellular to periplasm) (SPMDtex): spermidine [periplasmic space] <=> spermidine [extracellular region]
- Succinate transport via diffusion (extracellular to periplasm) (SUCCtex): succinate [periplasmic space] <=> succinate [extracellular region]
- Succinate transport via proton symport (2 H) (periplasm) (SUCCt2_2pp): 2 H(+) (translocated) [periplasmic space] + succinate [periplasmic space] => 2 H(+) (translocated) [cytoplasm] + succinate [cytoplasm]. Genes: PP_1188 or PP_2255 or PP_2056
- Sulfoacetate transport via ABC system (periplasm) (SULFACabcpp): ATP [cytoplasm] + sulfoacetate [periplasmic space] + H2O [cytoplasm] => ADP [cytoplasm] + sulfoacetate [cytoplasm] + H(+) [cytoplasm] + phosphate [cytoplasm]. Genes: (PP_0239 and PP_0237 and PP_0240) or (PP_0233 and PP_0231 and PP_0232)
- Sulfoaceate transport via diffusion (extracellular to periplasm) (SULFACtex): sulfoacetate [periplasmic space] <=> sulfoacetate [extracellular region]. Genes: PP_0234
- Sulfate transport via ABC system (periplasm) (SULabcpp): ATP [cytoplasm] + sulfate [periplasmic space] + H2O [cytoplasm] => ADP [cytoplasm] + H(+) [cytoplasm] + sulfate [cytoplasm] + phosphate [cytoplasm]. Genes: (PP_5168 and PP_5171 and PP_5170 and PP_5169) or (PP_5168 and PP_5170 and PP_5169 and PP_4305). EC 7.3.2.3
- Sulfate transport via ABC system (SULabc): ATP [cytoplasm] + sulfate [extracellular region] + H2O [cytoplasm] => ADP [cytoplasm] + H(+) [cytoplasm] + sulfate [cytoplasm] + phosphate [cytoplasm]. Genes: PP_5168 or PP_5137. EC 7.3.2.3
- T4HCINNM transport via diffusion extracellular to periplasm (T4HCINNMtex): (E)-4-coumarate [periplasmic space] <=> (E)-4-coumarate [extracellular region]
- T4HCINNM transport via diffusion periplasm (T4HCINNMtpp): (E)-4-coumarate [periplasmic space] <=> (E)-4-coumarate [cytoplasm]
- Taurine transport via ABC system (periplasm) (TAURabcpp): ATP [cytoplasm] + taurine [periplasmic space] + H2O [cytoplasm] => ADP [cytoplasm] + H(+) [cytoplasm] + taurine [cytoplasm] + phosphate [cytoplasm]. Genes: (PP_0239 and PP_0237 and PP_0240) or (PP_0233 and PP_0231 and PP_0232). EC 7.6.2.7
- Taurine transport via ABC system (TAURabc): ATP [cytoplasm] + taurine [extracellular region] + H2O [cytoplasm] => ADP [cytoplasm] + H(+) [cytoplasm] + taurine [cytoplasm] + phosphate [cytoplasm]. Genes: PP_0209 or PP_0232. EC 7.6.2.7
- Taurine transport via diffusion (extracellular to periplasm) (TAURtex): taurine [periplasmic space] <=> taurine [extracellular region]. Genes: PP_0234
- Thiocyanate transport via diffusion (extracellular to periplasm) (TCYNTtex): thiocyanate [periplasmic space] <=> thiocyanate [extracellular region]
- Thiocyanate transport via diffusion periplasm to periplasm (TCYNTtpp): thiocyanate [periplasmic space] <=> thiocyanate [cytoplasm]. Genes: PP_s0001
- Thiol:disulfide reductase (DsbC) (TDSR1): Fused thiol:disulfide interchange protein (reduced) [cytoplasm] + Protein disulfide isomerase II (oxidized) [periplasmic space] => Protein disulfide isomerase II (reduced) [periplasmic space] + Fused thiol:disulfide interchange protein (oxidized) [cytoplasm]. Genes: (PP_4235 and PP_1469) or (PP_1469 and PP_0561)
- Thiol:disulfide reductase (DsbG) (TDSR2): Fused thiol:disulfide interchange protein (reduced) [cytoplasm] + Periplasmic disulfide isomerase/thiol-disulphide oxidase (oxidized) [periplasmic space] => Periplasmic disulfide isomerase/thiol-disulphide oxidase (reduced) [periplasmic space] + Fused thiol:disulfide interchange protein (oxidized) [cytoplasm]. Genes: (PP_4237 and PP_4235) or (PP_4237 and PP_0561)
- NAD(P) transhydrogenase (periplasm) (THD2pp): 2 H(+) (translocated) [periplasmic space] + NADH [cytoplasm] + NADP(+) [cytoplasm] => 2 H(+) (translocated) [cytoplasm] + NAD(+) [cytoplasm] + NADPH [cytoplasm]. Genes: (PP_0156 and PP_0155) or PP_2151. EC 1.6.1.1
